Tetrahydrofolate biosynthesis in Trichoplusia ni

Class: Cofactor biosynthesis. Proteins placed by automatic annotation (unreviewed entries).

Sub-pathway: 5,6,7,8-tetrahydrofolate from 7,8-dihydrofolate
Step 1 of 1: dihydrofolate reductase (EC 1.5.1.3). Genes: LOC113504124 (A0A7E5WNX6)
  (6S)-5,6,7,8-tetrahydrofolate + NADP(+) = 7,8-dihydrofolate + NADPH + H(+) [RHEA:15009]
